Chondroitin sulfate biosynthesis in Tachuris rubrigastra

Class: Glycan metabolism. Proteins placed by automatic annotation (unreviewed entries).

Member: protein xylosyltransferase (EC 2.4.2.26). Genes: Xylt2 (TACRUB_R07847, A0A7K4WAX6), Xylt1 (TACRUB_R00861, A0A7K4WCY9)
  L-seryl-[protein] + UDP-alpha-D-xylose = 3-O-(beta-D-xylosyl)-L-seryl-[protein] + UDP + H(+) [RHEA:50192]
